Organism: Mus musculus (translated from human by orthology)
Evidence: text mining, prediction, high-throughput screens or automatic expansion of pathway diagrams; not curated as such by hand

Text-mined or predicted regulation:
1. Cebpb (CCAAT/enhancer-binding protein beta) induces transcription of [this gene product] [ExTRI; PMID 23172628]
2. Myc (Myc proto-oncogene protein) induces transcription of [this gene product] [ExTRI, RegNetwork, TRED, DoRothEA confidence D; PMID 21691299]
3. Nr1h4 (Bile acid receptor) induces transcription of [this gene product] [ExTRI; PMID 23172628]
4. Peg3 (Paternally-expressed gene 3 protein) induces transcription of [this gene product] [ExTRI; PMID 23100276]
5. Tbx15 (T-box transcription factor TBX15) induces transcription of [this gene product] [ExTRI; PMID 23172628]
6. Transcription factors without a cited paper, each regulates transcription of [this gene product]: Ets1, Fos, Stat1 [PAZAR, DoRothEA confidence D]; Six5, Thap11, Zbtb33 [ReMap, DoRothEA confidence D]

Target: Psmd10
Identifier: Q9Z2X2
Protein name: 26S proteasome non-ATPase regulatory subunit 10